A KEGG organism pathway
Organism: Rhodoferax antarcticus (Prokaryotes > Bacteria > Betaproteobacteria > Rhodoferax)
Projected from a reference pathway through KEGG orthologs, so not all of it need apply to this organism.
Only part of this genome's gene assignments is listed here.

[Reactions]
  UDP-N-acetylmuramate => UDP-N-acetylmuramoyl-L-alanine. ATP + UDP-N-acetylmuramate + L-Alanine <=> ADP + Orthophosphate + UDP-N-acetylmuramoyl-L-alanine (R03193, EC 6.3.2.8). Catalysed by UDP-N-acetylmuramate--alanine ligase: RA876_16350.
  UDP-N-acetylmuramoyl-L-alanyl-gamma-D-glutamyl-L-lysine + D-Alanyl-D-alanine => UDPMurNAc(oyl-L-Ala-D-gamma-Glu-L-Lys-D-Ala-D-Ala). ATP + UDP-N-acetylmuramoyl-L-alanyl-gamma-D-glutamyl-L-lysine + D-Alanyl-D-alanine <=> ADP + Orthophosphate + UDPMurNAc(oyl-L-Ala-D-gamma-Glu-L-Lys-D-Ala-D-Ala) (R04573, EC 6.3.2.10). Catalysed by UDP-N-acetylmuramoyl-tripeptide--D-alanyl-D-alanine ligase: RA876_16375.
  UDP-N-acetylmuramoyl-L-alanyl-gamma-D-glutamyl-meso-2,6-diaminopimelate + D-Alanyl-D-alanine => UDP-N-acetylmuramoyl-L-alanyl-D-glutamyl-6-carboxy-L-lysyl-D-alanyl-D-alanine. ATP + UDP-N-acetylmuramoyl-L-alanyl-gamma-D-glutamyl-meso-2,6-diaminopimelate + D-Alanyl-D-alanine <=> ADP + Orthophosphate + UDP-N-acetylmuramoyl-L-alanyl-D-glutamyl-6-carboxy-L-lysyl-D-alanyl-D-alanine (R04617, EC 6.3.2.10). Catalysed by UDP-N-acetylmuramoyl-tripeptide--D-alanyl-D-alanine ligase: RA876_16375.
  di-trans,poly-cis-Undecaprenyl diphosphate => di-trans,poly-cis-Undecaprenyl phosphate. di-trans,poly-cis-Undecaprenyl diphosphate + H2O <=> di-trans,poly-cis-Undecaprenyl phosphate + Orthophosphate (R05627, EC 3.6.1.27). Catalysed by undecaprenyl-diphosphatase: RA876_13240.

[Other genes on the map]
  RA876_16385: cell division protein [K03587; EC 3.4.16.4]
  RA876_16360: putative lipid II flippase FtsW [K03588; EC 2.4.99.28]
  RA876_16275: monofunctional biosynthetic peptidoglycan transglycosylase [K03814; EC 2.4.99.28]
  RA876_04225: rod shape-determining protein RodA [K05837; EC 2.4.99.28]

The pathway described above: Peptidoglycan biosynthesis - Rhodoferax antarcticus
KEGG pathway rac00550
Class: Metabolism > Glycan biosynthesis and metabolism
